A KEGG organism pathway
Organism: Citrobacter sp. TSA-1 (Prokaryotes > Bacteria > Enterobacteria > Citrobacter)
Derived from the reference map by orthology, which does not show that the pathway is active here.

[Reactions]
  Trinitrotoluene => 4-Hydroxylamino-2,6-dinitrotoluene. Trinitrotoluene + 2 NADPH + 2 H+ <=> 4-Hydroxylamino-2,6-dinitrotoluene + 2 NADP+ + H2O (R08014, EC 1.-.-.-). Catalysed by nitroreductase: nfsA (HF677_015505); nitroreductase / dihydropteridine reductase: nfsB (HF677_017050); N-ethylmaleimide reductase: HF677_012455.
  2,4-Diamino-6-nitrotoluene <=> 2,4-Diamino-6-hydroxylaminotoluene (R08034, EC 1.12.99.6). Catalysed by hydrogenase large subunit: hybC (HF677_003440), hyaB (HF677_018390); hydrogenase small subunit: hybO (HF677_003425), HF677_018385.
  Trinitrotoluene => 4-Hydroxylamino-2,6-dinitrotoluene. Trinitrotoluene + 2 NADH + 2 H+ <=> 4-Hydroxylamino-2,6-dinitrotoluene + 2 NAD+ + H2O (R08017, EC 1.-.-.-). Catalysed by nitroreductase: nfsA; nitroreductase / dihydropteridine reductase: nfsB; N-ethylmaleimide reductase: HF677_012455.
  Trinitrotoluene => 2-Hydroxylamino-4,6-dinitrotoluene. Trinitrotoluene + 2 NADH + 2 H+ <=> 2-Hydroxylamino-4,6-dinitrotoluene + 2 NAD+ + H2O (R08042, EC 1.-.-.-). Catalysed by nitroreductase: nfsA; nitroreductase / dihydropteridine reductase: nfsB; N-ethylmaleimide reductase: HF677_012455.

This pathway is Nitrotoluene degradation - Citrobacter sp. TSA-1.
KEGG pathway cib00633
Class: Metabolism > Xenobiotics biodegradation and metabolism
